Organism: Fragaria vesca
Source: MapMan bin assignment (PLAZA 5.0)

Genes assigned to this bin (3):
- FvH4_4g04820
- FvH4_6g45960
- FvH4_4g04350

MapMan bin: Carbohydrate metabolism > oxidative pentose phosphate pathway > oxidative phase > 6-phosphogluconate dehydrogenase
Identifier: 3.9.1.3
Parent bin: Carbohydrate metabolism > oxidative pentose phosphate pathway > oxidative phase
